# Degradation of flavonoids - Paenibacillus polygoni
KEGG pathway ppog00946
Organism: Paenibacillus polygoni (Prokaryotes > Bacteria > Bacilli > Paenibacillus)
The steps and any description are KEGG's general ones. This genome's genes are matched to them by orthology.
Class: Metabolism > Biosynthesis of other secondary metabolites

[Reactions]
Daidzin => Daidzein. Daidzin + H2O <=> Daidzein + beta-D-Glucose (R13051, EC 3.2.1.21). Catalysed by beta-glucosidase: QPK24_01210, QPK24_22265; beta-glucosidase: QPK24_20655.
Genistin => Genistein. Genistin + H2O <=> Genistein + beta-D-Glucose (R13052, EC 3.2.1.21). Catalysed by beta-glucosidase: QPK24_01210, QPK24_22265; beta-glucosidase: QPK24_20655.
Isoquercitrin => Quercetin. Isoquercitrin + H2O <=> Quercetin + beta-D-Glucose (R13065, EC 3.2.1.21). Catalysed by beta-glucosidase: QPK24_01210, QPK24_22265; beta-glucosidase: QPK24_20655.
Naringenin 7-O-beta-D-glucoside => Naringenin. Naringenin 7-O-beta-D-glucoside + H2O <=> Naringenin + beta-D-Glucose (R13081, EC 3.2.1.21). Catalysed by beta-glucosidase: QPK24_01210, QPK24_22265; beta-glucosidase: QPK24_20655.
